RNA biosynthesis > RNA polymerase II-dependent transcription > transcription co-activation > TFIId complex > component TAF4
Carpinus fangiana, MapMan bin assignment (PLAZA 5.0)

Identifier: 15.3.4.2.4
Parent bin: RNA biosynthesis > RNA polymerase II-dependent transcription > transcription co-activation > TFIId complex

Genes assigned to this bin (1):
- Cfa003416
